A KEGG organism pathway
Organism: Rickettsia asembonensis (Prokaryotes > Bacteria > Alphaproteobacteria > Rickettsia)
The steps and any description are KEGG's general ones. This genome's genes are matched to them by orthology.
Only part of this genome's gene assignments is listed here.

Genes
PG979_000337: Signal recognition particle receptor FtsY [K03110]
PG979_001197: Toluene efflux pump outer membrane protein TtgI [K18139]

The pathway described above: Quorum sensing - Rickettsia asembonensis
KEGG pathway rase02024
Class: Cellular Processes > Cellular community - prokaryotes
